# Lipid metabolism > glycerolipid biosynthesis > diacylglycerol > phosphatidate phosphatase (LPP-alpha)

Organism: Chenopodium quinoa
Source: MapMan bin assignment (PLAZA 5.0)

Genes assigned to this bin (4):
- LOC110716989 (lipid phosphate phosphatase 2-like)
- LOC110694214 (lipid phosphate phosphatase 2-like)
- LOC110694216 (putative lipid phosphate phosphatase 3, chloroplastic)
- AUR62002802

Identifier: 5.2.2.1
Parent bin: Lipid metabolism > glycerolipid biosynthesis > diacylglycerol
